Organism: Vitreoscilla filiformis. Proteins placed by automatic annotation (unreviewed entries).

Sub-pathway: D-alanine from L-alanine
Step 1 of 1: alanine racemase (EC 5.1.1.1). Genes: VITFI_CDS1215 (A0A221KDU2)
  L-alanine = D-alanine [RHEA:20249]

Pathway: D-alanine biosynthesis (amino-acid biosynthesis) in Vitreoscilla filiformis.
